Organism: Peptoniphilus duerdenii ATCC BAA-1640. Proteins placed by automatic annotation (unreviewed entries).

Member: tRNA-guanosine(34) preQ1 transglycosylase (EC 2.4.2.29). Genes: tgt (HMPREF9225_1471, E0NMT2)
  7-aminomethyl-7-carbaguanine + guanosine(34) in tRNA = 7-aminomethyl-7-carbaguanosine(34) in tRNA + guanine [RHEA:24104]
Member: S-adenosylmethionine:tRNA ribosyltransferase-isomerase (EC 2.4.99.17). Genes: queA (HMPREF9225_1470, E0NMT1)
  7-aminomethyl-7-carbaguanosine(34) in tRNA + S-adenosyl-L-methionine = epoxyqueuosine(34) in tRNA + adenine + L-methionine + 2 H(+) [RHEA:32155]
Member: epoxyqueuosine reductase (EC 1.17.99.6). Genes: queH (HMPREF9225_0819, E0NKY0)
  epoxyqueuosine(34) in tRNA + AH2 = queuosine(34) in tRNA + A + H2O [RHEA:32159]

Pathway: tRNA-queuosine biosynthesis (trna modification) in Peptoniphilus duerdenii ATCC BAA-1640.
